Protein sumoylation in Odontophorus gujanensis

Class: Protein modification. Proteins placed by automatic annotation (unreviewed entries).

Other members. Genes: Nsmce2 (ODOGUJ_R13990, A0A7K9YD19), Pias1 (ODOGUJ_R09946, A0A7K9YMA0), Pias2 (ODOGUJ_R08581, A0A7K9YU14), Pias4 (ODOGUJ_R07121, A0A7K9Z0C3)
